One subsystem of 67826.48 (emmamglass/ProbioticsAndWomensHealth), a genome-scale metabolic model of Citrobacter sedlakii: 28 reactions and 38 genes.
The model file names no subsystems; reactions are grouped by the subsystem or pathway that their identifiers have in BiGG, VMH, KEGG or MetaCyc, so a group may be only a fragment of its pathway.
Gene identifiers with a prefix, such as psi:S70_08800, appear to be sequence matches in KEGG and can belong to other species.

- N-Acetyl-beta-D-galactosamine + Protein N-pros-phosphohistidine ⇌ N-Acetyl-D-galactosamine 6-phosphate + Protein histidine in the cytosol. Protein-N(pai)-phosphohistidine:N-Acetyl-D-galactosamine N(pai)-phosphotransferase (EC 2.7.1.69), encoded by psi:S70_08800.
- D-Chondrosamine + Protein N-pros-phosphohistidine ⇌ D-Galactosamine 6-phosphate + Protein histidine in the cytosol. Protein-N(Pai)-Phosphohistidine:D-Galactosamine N(Pai)-Phosphotransferase (EC 2.7.1.69), encoded by psi:S70_08800.
- beta-Lactose + Protein N-pros-phosphohistidine ⇌ Lactose-6-phosphate + Protein histidine in the cytosol. Protein-N(pai)-phosphohistidine:sugar N(pai)-phosphotransferase (EC 2.7.1.69), encoded by cac:CA_C2965 or lalw:BTM29_10575 or lra:LRHK_640 or sri:SELR_04240 or csb:CLSA_c41100 or ssb:SSUBM407_0517 or smu:SMU_1491.
- Dulcose + Protein N-pros-phosphohistidine ⇌ Galactitol 1-phosphate + Protein histidine in the cytosol. Protein-N(pai)-phosphohistidine:sugar N(pai)-phosphotransferase (EC 2.7.1.69), encoded by sew:SeSA_A3447 or cpar:CUC49_16290 or cwe:CO701_00810.
- NAD + Galactitol 1-phosphate ⇌ NADH + H+ + D-Tagatose 6-phosphate in the cytosol. Galactitol-1-phosphate:NAD oxidoreductase (EC 1.1.1.-, 1.1.1.251), encoded by stm:STM3261.
- D-Tagatose 6-phosphate + CTP ⇌ H+ + CDP + D-Tagatose 1,6-biphosphate in the cytosol. CTP:D-Tagatose 6-phosphate 1-phosphotransferase (EC 2.7.1.11), encoded by cro:ROD_38341 or cro:ROD_13331.
- D-Tagatose 1,6-biphosphate ⇌ Glycerone-phosphate + Glyceraldehyde3-phosphate in the cytosol. D-Tagatose 1,6-Bisphosphate D-Glyceraldehyde-3-Phosphate-Lyase (Glycerone-Phosphate-Forming) (EC 4.1.2.40), encoded by gog:C1280_13630 or cro:ROD_47511 or cif:AL515_20535.
- 2-Dehydro-3-deoxy-D-galactonate 6-phosphate ⇌ Pyruvate + Glyceraldehyde3-phosphate in the cytosol. 2-Dehydro-3-Deoxy-D-Galactonate-6-Phosphate D-Glyceraldehyde-3-Phosphate-Lyase (Pyruvate-Forming) (EC 4.1.2.21, 4.1.2.55), encoded by ecln:ECNIH4_00280.
- ITP + D-Tagatose 6-phosphate ⇌ IDP + H+ + D-Tagatose 1,6-biphosphate in the cytosol. ITP:D-Tagatose 6-phosphate 1-phosphotransferase (EC 2.7.1.11), encoded by cro:ROD_38341 or cro:ROD_13331.
- UTP + D-Tagatose 6-phosphate ⇌ UDP + H+ + D-Tagatose 1,6-biphosphate in the cytosol. UTP:D-Tagatose 6-phosphate 1-phosphotransferase (EC 2.7.1.11), encoded by cro:ROD_38341 or cro:ROD_13331.
- ATP + D-Tagatose 6-phosphate ⇌ ADP + H+ + D-Tagatose 1,6-biphosphate in the cytosol. ATP:D-tagatose-6-phosphate 1-phosphotransferase (EC 2.7.1.11, 2.7.1.144, 2.7.1.56), encoded by cro:ROD_38341 or cro:ROD_13331.
- Stachyose + H2O ⇌ Manninotriose + D-Fructose in the cytosol. Stachyose Fructohydrolase (EC 3.2.1.26), encoded by kpj:N559_3834.
- H2O + Sucrose ⇌ D-Fructose + ALPHA-D-GLUCOSE in the cytosol. Sucrose Alpha-Glucohydrolase (EC 3.2.1.10, 3.2.1.20, 3.2.1.26), encoded by kpj:N559_3834 or ane:AN27039_2097 or sna:Snas_3307 or laci:CW733_16145 or saca:FFV09_16835 or cro:ROD_04481.
- Melitose + H2O ⇌ Melibiose + D-Fructose in the cytosol. Raffinose Fructohydrolase (EC 3.2.1.26), encoded by kpj:N559_3834.
- H2O + Melibiose ⇌ alpha-D-Galactose + ALPHA-D-GLUCOSE in the cytosol. Melibiose Galactohydrolase (EC 3.2.1.22), encoded by ese:ECSF_3999.
- H2O + Melitose ⇌ Sucrose + alpha-D-Galactose in the cytosol. R06070 (EC 3.2.1.-, 3.2.1.22), encoded by ese:ECSF_3999.
- H2O + Stachyose ⇌ Melitose + alpha-D-Galactose in the cytosol. R03634 (EC 3.2.1.22), encoded by ese:ECSF_3999.
- beta-Lactose + H2O ⇌ beta D-Galactose + ALPHA-D-GLUCOSE in the cytosol. Lactose galactohydrolase (EC 3.2.1.108), encoded by pspu:NA29_25380 or pmw:B2K_29645 or caf:AL524_21205 or kpnk:BN49_2708.
- H2O + Manninotriose ⇌ Galactose + Melibiose in the cytosol. Manninotriose Galactohydrolase (EC 3.2.1.22), encoded by ese:ECSF_3999.
- Galactosylglycerol + H2O ⇌ Glycerol + Galactose in the cytosol. Galactosylglycerol Galactohydrolase (EC 3.2.1.22), encoded by ese:ECSF_3999.
- Melibiitol + H2O ⇌ Sorbitol + Galactose in the cytosol. Melibiitol Galactohydrolase (EC 3.2.1.22), encoded by ese:ECSF_3999.
- Epimelibiose + H2O ⇌ D-Mannose + Galactose in the cytosol. Epimelibiose Galactohydrolase (EC 3.2.1.22), encoded by ese:ECSF_3999.
- Galactinol + H2O ⇌ L-Inositol + Galactose in the cytosol. 3-O-Alpha-D-Galactosyl-1D-Myo-Inositol Galactohydrolase (EC 3.2.1.22), encoded by ese:ECSF_3999.
- ATP + Galactose ⇌ ADP + H+ + D-Galactose 1-phosphate in the cytosol. ATP:D-galactose 1-phosphotransferase (EC 2.7.1.6), encoded by caf:AL524_18830.
- D-Galactose 1-phosphate + UDP-glucose ⇌ UDP-galactose + Glucose-1-phosphate in the cytosol. UDPglucose:alpha-D-galactose-1-phosphate uridylyltransferase (EC 2.7.7.12), encoded by cfd:CFNIH1_13910.
- UDP-glucose ⇌ UDP-galactose in the cytosol. 4-epimerase (EC 5.1.3.2), encoded by cama:F384_03435 or sbg:SBG_1909 or rhi:NGR_b11930 or ttr:Tter_1848 or palg:HFP57_15710.
- D-Galactonate → 2-Dehydro-3-deoxy-D-galactonate + H2O in the cytosol. D-Galactonate hydro-lyase (EC 4.2.1.6), encoded by cro:ROD_40331.
- 2-Dehydro-3-deoxy-D-galactonate + ATP ⇌ ADP + 2-Dehydro-3-deoxy-D-galactonate 6-phosphate + H+ in the cytosol. ATP:2-dehydro-3-deoxy-galactonokinase (EC 2.7.1.178, 2.7.1.58), encoded by lee:DVA44_00035.

Genes: lee:DVA44_00035, psi:S70_08800, kpj:N559_3834, ane:AN27039_2097, sna:Snas_3307, laci:CW733_16145, saca:FFV09_16835, cro:ROD_04481, gog:C1280_13630, cro:ROD_47511, cif:AL515_20535, pspu:NA29_25380, pmw:B2K_29645, caf:AL524_21205, kpnk:BN49_2708, cac:CA_C2965, lalw:BTM29_10575, lra:LRHK_640, sri:SELR_04240, csb:CLSA_c41100, ssb:SSUBM407_0517, smu:SMU_1491, ese:ECSF_3999, ecln:ECNIH4_00280, sew:SeSA_A3447, cpar:CUC49_16290, cwe:CO701_00810, cro:ROD_38341, cro:ROD_13331, cama:F384_03435, sbg:SBG_1909, rhi:NGR_b11930, ttr:Tter_1848, palg:HFP57_15710, cro:ROD_40331, stm:STM3261, cfd:CFNIH1_13910, caf:AL524_18830

Subsystem: Galactose metabolism